# Glutathione metabolism - Pelolinea submarina
KEGG pathway psub00480
Organism: Pelolinea submarina (Prokaryotes > Bacteria > Chloroflexota > Pelolinea)
Genes are placed on KEGG's reference pathway by orthology. The organism may not use every step.
Class: Metabolism > Metabolism of other amino acids

Reactions:
  NADP+ => NADPH. Isocitrate + NADP+ <=> 2-Oxoglutarate + CO2 + NADPH + H+ (R00267, EC 1.1.1.42). Catalysed by isocitrate dehydrogenase: Pelsub_P2845.
  NADP+ => NADPH. 6-Phospho-D-gluconate + NADP+ <=> D-Ribulose 5-phosphate + CO2 + NADPH + H+ (R01528, EC 1.1.1.44). Catalysed by 6-phosphogluconate dehydrogenase: Pelsub_P2899.
  NADP+ => NADPH. beta-D-Glucose 6-phosphate + NADP+ <=> D-Glucono-1,5-lactone 6-phosphate + NADPH + H+ (R02736, EC 1.1.1.363, 1.1.1.49). Catalysed by glucose-6-phosphate 1-dehydrogenase: Pelsub_P1700.
